# RNA biosynthesis > transcriptional regulation > WRKY transcription factor activity > WRKY-regulatory transcriptional co-factor (VQ)

Organism: Utricularia gibba
Source: MapMan bin assignment (PLAZA 5.0)

Genes assigned to this bin (10):
unitig_8.g3013, unitig_699.g19101, unitig_22.g5497, unitig_22.g6232, unitig_749.g13655, unitig_26.g9358, unitig_899.g15566, unitig_8.g3918, unitig_746.g26827, unitig_744.g24105

Identifier: 15.5.22.2
Parent bin: RNA biosynthesis > transcriptional regulation > WRKY transcription factor activity
